A KEGG organism pathway
Organism: Petrocella atlantisensis (Prokaryotes > Bacteria > Clostridia > Petrocella)
Projected from a reference pathway through KEGG orthologs, so not all of it need apply to this organism.

[Reaction sequence 1]
1. Oxaloacetate + Acetyl-CoA <=> Citrate. Citrate + CoA <=> Acetyl-CoA + H2O + Oxaloacetate (R00351, EC 2.3.3.1, 2.3.3.3). Catalysed by citrate synthase: PATL70BA_2147, PATL70BA_1552; citrate (Re)-synthase: PATL70BA_3279.
2. Citrate <=> Isocitrate. Citrate <=> cis-Aconitate + H2O (R01325, EC 4.2.1.3). Catalysed by aconitate hydratase: citB (PATL70BA_2714). Then: Isocitrate <=> cis-Aconitate + H2O (R01900, EC 4.2.1.3). Catalysed by aconitate hydratase: citB. Alternatively: Citrate <=> Isocitrate (R01324, EC 4.2.1.3). Catalysed by aconitate hydratase: citB.
3. Isocitrate <=> 2-Oxoglutarate. Isocitrate + NAD+ <=> 2-Oxoglutarate + CO2 + NADH + H+ (R00709, EC 1.1.1.41). Catalysed by isocitrate dehydrogenase (NAD+): PATL70BA_3280.

[Reaction sequence 2 (genes listed for only part of it)]
1. Pyruvate + Thiamin diphosphate => 2-(alpha-Hydroxyethyl)thiamine diphosphate. Reaction R00014. No gene is listed for this step.
2. 2-(alpha-Hydroxyethyl)thiamine diphosphate + Enzyme N6-(lipoyl)lysine => [Dihydrolipoyllysine-residue acetyltransferase] S-acetyldihydrolipoyllysine + Thiamin diphosphate. Reaction R03270. No gene is listed for this step.
3. [Dihydrolipoyllysine-residue acetyltransferase] S-acetyldihydrolipoyllysine <=> Acetyl-CoA + Enzyme N6-(dihydrolipoyl)lysine. Acetyl-CoA + Enzyme N6-(dihydrolipoyl)lysine <=> CoA + [Dihydrolipoyllysine-residue acetyltransferase] S-acetyldihydrolipoyllysine (R02569, EC 2.3.1.12). Catalysed by pyruvate dehydrogenase E2 component (dihydrolipoyllysine-residue acetyltransferase): PATL70BA_2411.
- Alternative to steps 1-3: Pyruvate => Acetyl-CoA. Pyruvate + CoA + NAD+ <=> Acetyl-CoA + CO2 + NADH + H+ (R00209, EC 1.2.1.104). Catalysed by dihydrolipoyl dehydrogenase: lpdA (PATL70BA_0156), lpdA (PATL70BA_2412); pyruvate dehydrogenase E2 component (dihydrolipoyllysine-residue acetyltransferase): PATL70BA_2411. Alternatively: 2 Reduced ferredoxin + Acetyl-CoA + CO2 + 2 H+ <=> 2 Oxidized ferredoxin + Pyruvate + CoA (R01196, EC 1.2.7.1, 1.2.7.11). Catalysed by 2-oxoglutarate/2-oxoacid ferredoxin oxidoreductase subunit alpha: PATL70BA_2274; 2-oxoglutarate/2-oxoacid ferredoxin oxidoreductase subunit beta: PATL70BA_2273; pyruvate-ferredoxin/flavodoxin oxidoreductase: nifJ (PATL70BA_0423). Alternatively: Pyruvate + CoA + Oxidized flavodoxin <=> Acetyl-CoA + CO2 + Reduced flavodoxin (R10866, EC 1.2.8.1). Catalysed by pyruvate-ferredoxin/flavodoxin oxidoreductase: nifJ.
4. Enzyme N6-(dihydrolipoyl)lysine <=> Enzyme N6-(lipoyl)lysine. Enzyme N6-(dihydrolipoyl)lysine + NAD+ <=> Enzyme N6-(lipoyl)lysine + NADH + H+ (R07618, EC 1.8.1.4). Catalysed by dihydrolipoyl dehydrogenase: lpdA.

[Reaction sequence 3 (genes listed for only part of it)]
1. Acetyl-CoA + Oxaloacetate <=> Citrate. Reaction R00351 (PATL70BA_2147, PATL70BA_1552, PATL70BA_3279), as in step 1 of reaction sequence 1.
2. Citrate <=> Isocitrate. Reaction R01325 (citB), as in step 2 of reaction sequence 1. Then: Reaction R01900 (citB), as in step 2 of reaction sequence 1. Alternatively: Reaction R01324 (citB), as in step 2 of reaction sequence 1.
3. Isocitrate <=> 2-Oxoglutarate. Reaction R00709 (PATL70BA_3280), as in step 3 of reaction sequence 1.
4. 2-Oxoglutarate + Enzyme N6-(lipoyl)lysine => [Dihydrolipoyllysine-residue succinyltransferase] S-succinyldihydrolipoyllysine. Reaction R00621 then R03316 or R01700. No gene is listed for this step.
5. [Dihydrolipoyllysine-residue succinyltransferase] S-succinyldihydrolipoyllysine <=> Succinyl-CoA + Enzyme N6-(dihydrolipoyl)lysine. Reaction R02570. No gene is listed for this step.
6. Enzyme N6-(dihydrolipoyl)lysine <=> Enzyme N6-(lipoyl)lysine. Reaction R07618 (lpdA), as in step 4 of reaction sequence 2.
- Alternative to steps 4-5: 2-Oxoglutarate <=> Succinyl-CoA. 2 Reduced ferredoxin + Succinyl-CoA + CO2 + 2 H+ <=> 2 Oxidized ferredoxin + 2-Oxoglutarate + CoA (R01197, EC 1.2.7.11, 1.2.7.3). Catalysed by 2-oxoglutarate/2-oxoacid ferredoxin oxidoreductase subunit alpha: PATL70BA_2274; 2-oxoglutarate/2-oxoacid ferredoxin oxidoreductase subunit beta: PATL70BA_2273.
7. Succinyl-CoA <=> Succinate. Reaction R00405 or R00432 or R00727 or R10343. No gene is listed for this step.
8. Succinate <=> Fumarate. Reaction R02164. No gene is listed for this step.
9. Fumarate <=> (S)-Malate. (S)-Malate <=> Fumarate + H2O (R01082, EC 4.2.1.2). Catalysed by fumarate hydratase subunit alpha: PATL70BA_1855; fumarate hydratase subunit beta: PATL70BA_1854.
10. (S)-Malate => Oxaloacetate. Reaction R00342 or R00361. No gene is listed for this step.

[Compounds on the reference map, across all species]
Pyruvate; Acetyl-CoA; 2-Oxoglutarate; Oxaloacetate; Succinate; Thiamin diphosphate; Phosphoenolpyruvate; Succinyl-CoA; Fumarate; (S)-Malate; Citrate; Isocitrate; cis-Aconitate; 2-(alpha-Hydroxyethyl)thiamine diphosphate; Oxalosuccinate; 3-Carboxy-1-hydroxypropyl-ThPP; Enzyme N6-(lipoyl)lysine; Enzyme N6-(dihydrolipoyl)lysine; [Dihydrolipoyllysine-residue succinyltransferase] S-succinyldihydrolipoyllysine; [Dihydrolipoyllysine-residue acetyltransferase] S-acetyldihydrolipoyllysine

Name of this pathway: Citrate cycle (TCA cycle) - Petrocella atlantisensis
KEGG pathway cbar00020
Class: Metabolism > Carbohydrate metabolism

The citrate cycle (TCA cycle, Krebs cycle) is an important aerobic pathway for the final steps of the oxidation of carbohydrates and fatty acids. The cycle starts with acetyl-CoA, the activated form of acetate, derived from glycolysis and pyruvate oxidation for carbohydrates and from beta oxidation of fatty acids. The two-carbon acetyl group in acetyl-CoA is transferred to the four-carbon compound of oxaloacetate to form the six-carbon compound of citrate. In a series of reactions two carbons in citrate are oxidized to CO2 and the reaction pathway supplies NADH for use in the oxidative phosphorylation and other metabolic processes. The pathway also supplies important precursor metabolites including 2-oxoglutarate. At the end of the cycle the remaining four-carbon part is transformed back to oxaloacetate. According to the genome sequence data, many organisms seem to lack genes for the full cycle, but contain genes for specific segments.

[Modules complete in this genome]
- Citrate cycle, first carbon oxidation, oxaloacetate => 2-oxoglutarate (M00010)
- Pyruvate oxidation, pyruvate => acetyl-CoA (M00307)

[Related pathways]
- Glycolysis / Gluconeogenesis; Ascorbate and aldarate metabolism; Fatty acid biosynthesis; Oxidative phosphorylation; Arginine biosynthesis; Alanine, aspartate and glutamate metabolism; Valine, leucine and isoleucine degradation; D-Amino acid metabolism; Glyoxylate and dicarboxylate metabolism
